Pathway: Biosynthesis of unsaturated fatty acids - Phycodurus eques (leafy seadragon)
KEGG pathway pee01040
Organism: Phycodurus eques (leafy seadragon) (Eukaryotes > Animals > Fishes > other Teleostei)
Projected from a reference pathway through KEGG orthologs, so not all of it need apply to this organism.
Class: Metabolism > Lipid metabolism

beta-Oxidation, peroxisome, VLCFA (module M00861, complete in this genome)
1. (6Z,9Z,12Z,15Z,18Z,21Z)-Tetracosahexaenoyl-CoA => (2E,6Z,9Z,12Z,15Z,18Z,21Z)-Tetracosaheptaenoyl-CoA. (6Z,9Z,12Z,15Z,18Z,21Z)-Tetracosahexaenoyl-CoA + Oxygen <=> (2E,6Z,9Z,12Z,15Z,18Z,21Z)-Tetracosaheptaenoyl-CoA + Hydrogen peroxide (R07934, EC 1.3.3.6). Catalysed by acyl-CoA oxidase: 133398007, acox1 (133403649).
2. (2E,6Z,9Z,12Z,15Z,18Z,21Z)-Tetracosaheptaenoyl-CoA => (3R,6Z,9Z,12Z,15Z,18Z,21Z)-3-Hydroxytetracosahexaenoyl-CoA. (3R,6Z,9Z,12Z,15Z,18Z,21Z)-3-Hydroxytetracosahexaenoyl-CoA <=> (2E,6Z,9Z,12Z,15Z,18Z,21Z)-Tetracosaheptaenoyl-CoA + H2O (R07935, EC 4.2.1.119). Catalysed by (3R)-3-hydroxyacyl-CoA dehydrogenase / 3a,7a,12a-trihydroxy-5b-cholest-24-enoyl-CoA hydratase / enoyl-CoA hydratase 2: hsd17b4 (133399934).
3. (3R,6Z,9Z,12Z,15Z,18Z,21Z)-3-Hydroxytetracosahexaenoyl-CoA => (6Z,9Z,12Z,15Z,18Z,21Z)-3-Oxotetracosahexaenoyl-CoA. (3R,6Z,9Z,12Z,15Z,18Z,21Z)-3-Hydroxytetracosahexaenoyl-CoA + NAD+ <=> (6Z,9Z,12Z,15Z,18Z,21Z)-3-Oxotetracosahexaenoyl-CoA + NADH + H+ (R07936, EC 1.1.1.-). Catalysed by (3R)-3-hydroxyacyl-CoA dehydrogenase / 3a,7a,12a-trihydroxy-5b-cholest-24-enoyl-CoA hydratase / enoyl-CoA hydratase 2: hsd17b4.
4. (6Z,9Z,12Z,15Z,18Z,21Z)-3-Oxotetracosahexaenoyl-CoA => (4Z,7Z,10Z,13Z,16Z,19Z)-Docosahexaenoyl-CoA. (4Z,7Z,10Z,13Z,16Z,19Z)-Docosahexaenoyl-CoA + Acetyl-CoA <=> CoA + (6Z,9Z,12Z,15Z,18Z,21Z)-3-Oxotetracosahexaenoyl-CoA (R07937, EC 2.3.1.16, 2.3.1.176). Catalysed by acetyl-CoA acyltransferase 1: acaa1 (133403852); sterol carrier protein 2: scp2a (133412070).
5. New starting compound: (6Z,9Z,12Z,15Z,18Z)-Tetracosapentaenoyl-CoA => (2E,6Z,9Z,12Z,15Z,18Z)-Tetracosahexaenoyl-CoA. (6Z,9Z,12Z,15Z,18Z)-Tetracosapentaenoyl-CoA + Oxygen <=> (2E,6Z,9Z,12Z,15Z,18Z)-Tetracosahexaenoyl-CoA + Hydrogen peroxide (R07950, EC 1.3.3.6). Catalysed by acyl-CoA oxidase: 133398007, acox1.
6. (2E,6Z,9Z,12Z,15Z,18Z)-Tetracosahexaenoyl-CoA => (3R,6Z,9Z,12Z,15Z,18Z)-3-Hydroxytetracosapentaenoyl-CoA. (3R,6Z,9Z,12Z,15Z,18Z)-3-Hydroxytetracosapentaenoyl-CoA <=> (2E,6Z,9Z,12Z,15Z,18Z)-Tetracosahexaenoyl-CoA + H2O (R07951, EC 4.2.1.119). Catalysed by (3R)-3-hydroxyacyl-CoA dehydrogenase / 3a,7a,12a-trihydroxy-5b-cholest-24-enoyl-CoA hydratase / enoyl-CoA hydratase 2: hsd17b4.
7. (3R,6Z,9Z,12Z,15Z,18Z)-3-Hydroxytetracosapentaenoyl-CoA => (6Z,9Z,12Z,15Z,18Z)-3-Oxotetracosapentaenoyl-CoA. (3R,6Z,9Z,12Z,15Z,18Z)-3-Hydroxytetracosapentaenoyl-CoA + NAD+ <=> (6Z,9Z,12Z,15Z,18Z)-3-Oxotetracosapentaenoyl-CoA + NADH + H+ (R07952, EC 1.1.1.-). Catalysed by (3R)-3-hydroxyacyl-CoA dehydrogenase / 3a,7a,12a-trihydroxy-5b-cholest-24-enoyl-CoA hydratase / enoyl-CoA hydratase 2: hsd17b4.
8. (6Z,9Z,12Z,15Z,18Z)-3-Oxotetracosapentaenoyl-CoA => (4Z,7Z,10Z,13Z,16Z)-Docosapentaenoyl-CoA. (4Z,7Z,10Z,13Z,16Z)-Docosapentaenoyl-CoA + Acetyl-CoA <=> CoA + (6Z,9Z,12Z,15Z,18Z)-3-Oxotetracosapentaenoyl-CoA (R07953, EC 2.3.1.16, 2.3.1.176). Catalysed by acetyl-CoA acyltransferase 1: acaa1; sterol carrier protein 2: scp2a.

Further reactions
(4Z,7Z,10Z,13Z,16Z,19Z)-Docosahexaenoyl-CoA => (4Z,7Z,10Z,13Z,16Z,19Z)-Docosahexaenoic acid. (4Z,7Z,10Z,13Z,16Z,19Z)-Docosahexaenoyl-CoA + H2O <=> CoA + (4Z,7Z,10Z,13Z,16Z,19Z)-Docosahexaenoic acid (R08180, EC 3.1.2.2). Catalysed by acyl-coenzyme A thioesterase 1/2/4: 133402686, 133411525, acot20 (133416996).
Palmitoyl-CoA => Hexadecanoic acid. Palmitoyl-CoA + H2O <=> CoA + Hexadecanoic acid (R01274, EC 3.1.2.2). Catalysed by acyl-coenzyme A thioesterase 1/2/4: 133402686, 133411525, acot20; acyl-coenzyme A thioesterase 7: acot7 (133405335).
Palmitoyl-CoA => 3-Oxostearoyl-CoA + CO2 + CoA. Malonyl-CoA + Palmitoyl-CoA <=> 3-Oxostearoyl-CoA + CoA + CO2 (R07758, EC 2.3.1.199). Catalysed by elongation of very long chain fatty acids protein 6: 133403827, elovl6 (133408003).
3-Oxostearoyl-CoA + NADPH + H+ => NADP+ + 3-Hydroxyoctadecanoyl-CoA. 3-Oxostearoyl-CoA + NADPH + H+ <=> 3-Hydroxyoctadecanoyl-CoA + NADP+ (R07759, EC 1.1.1.330). Catalysed by 17beta-estradiol 17-dehydrogenase / very-long-chain 3-oxoacyl-CoA reductase: hsd17b12b (133399114), hsd17b12a (133403356), hsd20b2 (133415895).
3-Hydroxyoctadecanoyl-CoA => (2E)-Octadecenoyl-CoA. 3-Hydroxyoctadecanoyl-CoA <=> (2E)-Octadecenoyl-CoA + H2O (R07760, EC 4.2.1.134). Catalysed by very-long-chain (3R)-3-hydroxyacyl-CoA dehydratase: 133395325, hacd1 (133396448), hacd4 (133397736), hacd3 (133402351), hacd2 (133410853).
NADPH + H+ + (2E)-Octadecenoyl-CoA => Stearoyl-CoA. (2E)-Octadecenoyl-CoA + NADPH + H+ <=> Stearoyl-CoA + NADP+ (R07761, EC 1.3.1.93). Catalysed by very-long-chain enoyl-CoA reductase: tecrb (133404394), 133414886.
Stearoyl-CoA => Oleoyl-CoA. Stearoyl-CoA + 2 Ferrocytochrome b5 + Oxygen + 2 H+ <=> Oleoyl-CoA + 2 Ferricytochrome b5 + 2 H2O (R02222, EC 1.14.19.1). Catalysed by stearoyl-CoA desaturase (Delta-9 desaturase): scdb (133409519), scd (133418115).
Oleoyl-CoA => (9Z)-Octadecenoic acid. Oleoyl-CoA + H2O <=> CoA + (9Z)-Octadecenoic acid (R08176, EC 3.1.2.2). Catalysed by acyl-coenzyme A thioesterase 1/2/4: 133402686, 133411525, acot20; acyl-coenzyme A thioesterase 7: acot7.
Linoleoyl-CoA => gamma-Linolenoyl-CoA. Linoleoyl-CoA + 2 Ferrocytochrome b5 + Oxygen + 2 H+ <=> gamma-Linolenoyl-CoA + 2 Ferricytochrome b5 + 2 H2O (R03814, EC 1.14.19.3). Catalysed by acyl-CoA 6-desaturase (Delta-6 desaturase): fads2 (133402376).
gamma-Linolenoyl-CoA => (6Z,9Z,12Z)-Octadecatrienoic acid. gamma-Linolenoyl-CoA + H2O <=> CoA + (6Z,9Z,12Z)-Octadecatrienoic acid (R08181, EC 3.1.2.2). Catalysed by acyl-coenzyme A thioesterase 1/2/4: 133402686, 133411525, acot20; acyl-coenzyme A thioesterase 7: acot7.
Linoleoyl-CoA => Linoleate. Linoleoyl-CoA + H2O <=> CoA + Linoleate (R08177, EC 3.1.2.2). Catalysed by acyl-coenzyme A thioesterase 1/2/4: 133402686, 133411525, acot20; acyl-coenzyme A thioesterase 7: acot7.
(9Z,12Z,15Z)-Octadecatrienoyl-CoA => (6Z,9Z,12Z,15Z)-Octadecatetraenoyl-CoA. (9Z,12Z,15Z)-Octadecatrienoyl-CoA + 2 Ferrocytochrome b5 + Oxygen + 2 H+ <=> (6Z,9Z,12Z,15Z)-Octadecatetraenoyl-CoA + 2 Ferricytochrome b5 + 2 H2O (R07933, EC 1.14.19.3). Catalysed by acyl-CoA 6-desaturase (Delta-6 desaturase): fads2.
(9Z,12Z,15Z)-Octadecatrienoyl-CoA => (9Z,12Z,15Z)-Octadecatrienoic acid. (9Z,12Z,15Z)-Octadecatrienoyl-CoA + H2O <=> CoA + (9Z,12Z,15Z)-Octadecatrienoic acid (R08178, EC 3.1.2.2). Catalysed by acyl-coenzyme A thioesterase 1/2/4: 133402686, 133411525, acot20; acyl-coenzyme A thioesterase 7: acot7.
Oleoyl-CoA => (6Z,9Z)-Octadecadienoyl-CoA. Oleoyl-CoA + 2 Ferrocytochrome b5 + Oxygen + 2 H+ <=> (6Z,9Z)-Octadecadienoyl-CoA + 2 Ferricytochrome b5 + 2 H2O (R12167, EC 1.14.19.3). Catalysed by acyl-CoA 6-desaturase (Delta-6 desaturase): fads2.
Stearoyl-CoA => Octadecanoic acid. Stearoyl-CoA + H2O <=> CoA + Octadecanoic acid (R08174, EC 3.1.2.2). Catalysed by acyl-coenzyme A thioesterase 1/2/4: 133402686, 133411525, acot20; acyl-coenzyme A thioesterase 7: acot7.
Eicosanoyl-CoA => Icosanoic acid. Eicosanoyl-CoA + H2O <=> CoA + Icosanoic acid (R08175, EC 3.1.2.2). Catalysed by acyl-coenzyme A thioesterase 1/2/4: 133402686, 133411525, acot20.
(9Z,12Z,15Z,18Z,21Z)-Tetracosapentaenoyl-CoA => (6Z,9Z,12Z,15Z,18Z,21Z)-Tetracosahexaenoyl-CoA. (9Z,12Z,15Z,18Z,21Z)-Tetracosapentaenoyl-CoA + 2 Ferrocytochrome b5 + Oxygen + 2 H+ <=> (6Z,9Z,12Z,15Z,18Z,21Z)-Tetracosahexaenoyl-CoA + 2 Ferricytochrome b5 + 2 H2O (R11110, EC 1.14.19.3). Catalysed by acyl-CoA 6-desaturase (Delta-6 desaturase): fads2.
(9Z,12Z,15Z,18Z)-Tetracosatetraenoyl-CoA => (6Z,9Z,12Z,15Z,18Z)-Tetracosapentaenoyl-CoA. (9Z,12Z,15Z,18Z)-Tetracosatetraenoyl-CoA + 2 Ferrocytochrome b5 + Oxygen + 2 H+ <=> (6Z,9Z,12Z,15Z,18Z)-Tetracosapentaenoyl-CoA + 2 Ferricytochrome b5 + 2 H2O (R11111, EC 1.14.19.3). Catalysed by acyl-CoA 6-desaturase (Delta-6 desaturase): fads2.
Icosenoyl-CoA => (8Z,11Z)-Icosadienoyl-CoA. Icosenoyl-CoA + 2 Ferrocytochrome b5 + Oxygen + 2 H+ <=> (8Z,11Z)-Icosadienoyl-CoA + 2 Ferricytochrome b5 + 2 H2O (R12168, EC 1.14.19.3). Catalysed by acyl-CoA 6-desaturase (Delta-6 desaturase): fads2.
(11Z,14Z,17Z)-Icosatrienoyl-CoA => (8Z,11Z,14Z,17Z)-Icosatetraenoyl-CoA. (11Z,14Z,17Z)-Icosatrienoyl-CoA + 2 Ferrocytochrome b5 + Oxygen + 2 H+ <=> (8Z,11Z,14Z,17Z)-Icosatetraenoyl-CoA + 2 Ferricytochrome b5 + 2 H2O (R12170, EC 1.14.19.3). Catalysed by acyl-CoA 6-desaturase (Delta-6 desaturase): fads2.
(5Z,8Z,11Z,14Z,17Z)-Icosapentaenoyl-CoA => (5Z,8Z,11Z,14Z,17Z)-Icosapentaenoic acid. (5Z,8Z,11Z,14Z,17Z)-Icosapentaenoyl-CoA + H2O <=> CoA + (5Z,8Z,11Z,14Z,17Z)-Icosapentaenoic acid (R08179, EC 3.1.2.2). Catalysed by acyl-coenzyme A thioesterase 1/2/4: 133402686, 133411525, acot20.
(11Z,14Z)-Icosadienoyl-CoA => 8,11,14-Eicosatrienoyl-CoA. (11Z,14Z)-Icosadienoyl-CoA + 2 Ferrocytochrome b5 + Oxygen + 2 H+ <=> 8,11,14-Eicosatrienoyl-CoA + 2 Ferricytochrome b5 + 2 H2O (R12171, EC 1.14.19.3). Catalysed by acyl-CoA 6-desaturase (Delta-6 desaturase): fads2.
8,11,14-Eicosatrienoyl-CoA => Dihomo-gamma-linolenate. 8,11,14-Eicosatrienoyl-CoA + H2O <=> CoA + Dihomo-gamma-linolenate (R08182, EC 3.1.2.2). Catalysed by acyl-coenzyme A thioesterase 1/2/4: 133402686, 133411525, acot20.
Arachidonyl-CoA => Arachidonate. Arachidonyl-CoA + H2O <=> CoA + Arachidonate (R08183, EC 3.1.2.2). Catalysed by acyl-coenzyme A thioesterase 1/2/4: 133402686, 133411525, acot20.
Palmitoyl-CoA => Sapienoyl-CoA. Palmitoyl-CoA + 2 Ferrocytochrome b5 + Oxygen + 2 H+ <=> Sapienoyl-CoA + 2 Ferricytochrome b5 + 2 H2O (R12172, EC 1.14.19.3). Catalysed by acyl-CoA 6-desaturase (Delta-6 desaturase): fads2.
Palmitoyl-CoA => Palmitoleoyl-CoA. Palmitoyl-CoA + 2 Ferrocytochrome b5 + Oxygen + 2 H+ <=> Palmitoleoyl-CoA + 2 Ferricytochrome b5 + 2 H2O (R12173, EC 1.14.19.1). Catalysed by stearoyl-CoA desaturase (Delta-9 desaturase): scdb, scd.

Other genes on the map
133409198: peroxisomal succinyl-coenzyme A thioesterase-like [K00659; EC 2.3.1.65, 3.1.2.27, 3.1.2.2]
elovl5 (133409447): elongation of very long chain fatty acids protein 5 [K10244; EC 2.3.1.199]
elovl1b (133406048): elongation of very long chain fatty acids protein 1b [K10247; EC 2.3.1.199]
elovl1a (133412043): elongation of very long chain fatty acids protein 1a [K10247; EC 2.3.1.199]
elovl4a (133401226): elongation of very long chain fatty acids protein 4a [K10249; EC 2.3.1.199]
elovl8b (133405838): ELOVL fatty acid elongase 8b [K10249; EC 2.3.1.199]
133411607: elongation of very long chain fatty acids protein 4-like isoform X1 [K10249; EC 2.3.1.199]
133411866: elongation of very long chain fatty acids protein 4-like [K10249; EC 2.3.1.199]
133416997: elongation of very long chain fatty acids protein 4-like [K10249; EC 2.3.1.199]
elovl7a (133399898): elongation of very long chain fatty acids protein 7a isoform X1 [K10250; EC 2.3.1.199]

Modules complete in this genome
Fatty acid elongation in endoplasmic reticulum (M00415)
beta-Oxidation, peroxisome, VLCFA (M00861)
